Organism: Ruegeria pomeroyi DSS-3
Source: RPOM246200Cyc 24.0 (computationally predicted pathway/genome database)

Reactions in order:
1. choline + an oxidized electron carrier <=> betaine aldehyde + a reduced two electron carrier (EC 1.1.99.1)
   enzyme: choline dehydrogenase, encoded by SPO_RS05520
2. betaine aldehyde + NAD+ + H2O => 2 H+ + glycine betaine + NADH (EC 1.2.1.8)
   enzyme: betaine-aldehyde dehydrogenase, encoded by SPO_RS00425

Genes (2): SPO_RS05520, SPO_RS00425

This is the pathway choline degradation I

Identifier: CHOLINE-BETAINE-ANA-PWY
Synonyms: choline betaine anabolism
Pathway class: Choline Degradation
Part of: choline-O-sulfate degradation
Evidence: computational
